# Coenzyme metabolism > chlorophyll metabolism > chlorophyll biosynthesis > chlorophyll synthase (CHLG)

Organism: Brachypodium distachyon
Source: MapMan bin assignment (PLAZA 5.0)

Genes assigned to this bin (1):
- LOC100841031 (chlorophyll synthase, chloroplastic)

Identifier: 7.13.1.5
Parent bin: Coenzyme metabolism > chlorophyll metabolism > chlorophyll biosynthesis
